Nitrotoluene degradation - Shewanella inventionis
KEGG pathway sinv00633
Organism: Shewanella inventionis (Prokaryotes > Bacteria > other Gammaproteobacteria > Shewanella)
Genes are placed on KEGG's reference pathway by orthology. The organism may not use every step.
Class: Metabolism > Xenobiotics biodegradation and metabolism

Reactions:
Trinitrotoluene => 4-Hydroxylamino-2,6-dinitrotoluene. Trinitrotoluene + 2 NADPH + 2 H+ <=> 4-Hydroxylamino-2,6-dinitrotoluene + 2 NADP+ + H2O (R08014, EC 1.-.-.-). Catalysed by N-ethylmaleimide reductase: K8B83_08595, K8B83_12450.
Trinitrotoluene => 4-Hydroxylamino-2,6-dinitrotoluene. Trinitrotoluene + 2 NADH + 2 H+ <=> 4-Hydroxylamino-2,6-dinitrotoluene + 2 NAD+ + H2O (R08017, EC 1.-.-.-). Catalysed by N-ethylmaleimide reductase: K8B83_08595, K8B83_12450.
Trinitrotoluene => 2-Hydroxylamino-4,6-dinitrotoluene. Trinitrotoluene + 2 NADH + 2 H+ <=> 2-Hydroxylamino-4,6-dinitrotoluene + 2 NAD+ + H2O (R08042, EC 1.-.-.-). Catalysed by N-ethylmaleimide reductase: K8B83_08595, K8B83_12450.
